# Solute transport > carrier-mediated transport > CPA superfamily > CPA-1 family > proton:lithium/sodium cation antiporter (SOS1)

Organism: Erigeron canadensis
Source: MapMan bin assignment (PLAZA 5.0)

Genes assigned to this bin (2):
- ECA234G2339
- ECA246G3356

Identifier: 24.2.8.1.2
Parent bin: Solute transport > carrier-mediated transport > CPA superfamily > CPA-1 family
